Reactions with no subsystem in Collinsella bouchesdurhonensis Marseille P3296
Subsystem of EMBL GEMs Collinsella bouchesdurhonensis Marseille P3296, a genome-scale metabolic model of Collinsella bouchesdurhonensis Marseille P3296. It holds 12 reactions and 11 genes.

reaction | equation | compartment | EC | gene rule | PMID
ALCD3: Alcohol dehydrogenase (propanol) | NAD+ + 1-Propanol <-> H+ + NADH + Propanal | cytosol | 1.1.1.202 | BQ9843_RS07185 | -
ALCD4y: Alcohol dehydrogenase (butanol) NADP depnedent | NADP+ + Butanol -> Butanal + H+ + NADPH | cytosol | 1.1.1, 1.1.1.-, 1.1.1.1 | BQ9843_RS07505 | -
CYSTAi: Cysteine transaminase irreversible | L-Glutamate + Mercaptopyruvate -> 2-Oxoglutarate + L-Cysteine | cytosol | 2.6.1.3 | - | -
Growth: Biomass reaction | 0.000215957 10-Formyltetrahydrofolate + 0.497466 L-Alanine + 0.000215957 S-Adenosyl-L-methionine + 0.286451 L-Arginine + 0.233442 L-Asparagine + 0.233442 L-Aspartate + 52.4155 ATP + 0.00504062 Calcium + 0.00504062 Chloride + 0.000557809 CoA + 9.68419e-05 Co2+ + 0.129292 CTP + 0.000686609 Cu2+ + 0.0886878 L-Cysteine + 0.0253397 DATP + 0.0261638 DCTP + 0.0261638 DGTP + 0.0253397 DTTP + 0.000215957 FAD + 0.00650293 Fe2+ + 0.00756142 Fe3+ + 0.254849 L-Glutamine + 0.254849 L-Glutamate + 0.59329 Glycine + 0.208303 GTP + 47.0666 H2O + 0.0917461 L-Histidine + 0.281354 L-Isoleucine + 0.189029 Potassium + 0.436303 L-Leucine + 0.332324 L-Lysine + 0.148832 L-Methionine + 0.00840103 Magnesium + 0.000215957 5,10-Methylenetetrahydrofolate + 0.000669178 Mn2+ + 9.68419e-05 Menaquinol 8 + 0.00177318 NAD+ + 0.000432883 NADP+ + 0.179414 L-Phenylalanine + 0.214074 L-Proline + 0.000215957 Pyridoxal 5'-phosphate + 0.000215957 Riboflavin + 0.208977 L-Serine + 0.004201 Sulfate + 0.000215957 5,6,7,8-Tetrahydrofolate + 0.000215957 Thiamine diphosphate + 0.245675 L-Threonine + 0.0550478 L-Tryptophan + 0.133541 L-Tyrosine + 0.0968419 Undecaprenyl-diphospho-N-acetylmuramoyl-(N-acetylglucosamine)-L-ala-D-glu-meso-2,6-diaminopimeloyl-D-ala-D-ala + 0.139553 UTP + 0.409798 L-Valine + 0.000330231 Zinc -> 52.2462 ADP + 52.2462 H+ + 52.242 Phosphate + 0.749462 Diphosphate | cytosol | - | - | -
GRXR: Glutaredoxin reductase | Glutaredoxin (oxidized) + 2 Reduced glutathione -> Glutaredoxin (reduced) + Oxidized glutathione | cytosol | 1.8.4.2 | BQ9843_RS00480 | -
ICH: IMP cyclohydrolase | 5-Formamido-1-(5-phospho-D-ribosyl)imidazole-4-carboxamide -> H2O + IMP | cytosol | 3.5.4.10 | purH | -
KARA1i: Acetohydroxy acid isomeroreductase | (S)-2-Acetolactate + H+ + NADPH -> (R)-2,3-Dihydroxy-3-methylbutanoate + NADP+ | cytosol | 1.1.1.86 | ilvC | -
NOX: NADH oxidase | H+ + NADH + O2 -> Hydrogen peroxide + NAD+ | cytosol | 1.6.3.3 | BQ9843_RS07460 and BQ9843_RS07465 | -
PGK_1: Phosphoglycerate kinase | 3-Phospho-D-glyceroyl phosphate + ADP <-> 3-Phospho-D-glycerate + ATP | cytosol | - | BQ9843_RS04730 | -
PGM_1: Phosphoglycerate mutase | 3-Phospho-D-glycerate <-> D-Glycerate 2-phosphate | cytosol | 5.4.2.12 | gpmI | -
FRNDPR2r_1: Ferredoxin : nadp reductase | H+ + NADH + 2 NADP+ + Ferredoxin (reduced form 4:2) -> NAD+ + 2 NADPH + Ferredoxin (oxidized form 4:2) | cytosol | - | gltA | -
POR_2: Pyruvate synthase | CoA + Pyruvate + Ferredoxin (oxidized form 4:2) <-> Acetyl-CoA + CO2 + H+ + Ferredoxin (reduced form 4:2) | cytosol | - | nifJ | -